One subsystem of Bipolaris_sorokiniana_COBRApy_compatible (JorgeAEP/JorgeEspejel_MasterThesis), a genome-scale metabolic model of Bipolaris sorokiniana: 3 reactions and 4 genes.

1. ATP:L-aspartate 4-phosphotransferase, EC 2.7.2.4
   ATP + L-Aspartate <-> ADP + 4-Phospho-L-aspartate  (system)
   Genes: COCSADRAFT_163369 or COCSADRAFT_34622
   Rhea 23779; KEGG R00480
   Note: Included by getKEGGModelForOrganism (using HMMs)

2. ATP:sulfate adenylyltransferase, EC 2.7.7.4
   ATP + Sulfate <-> Diphosphate + Adenylyl sulfate  (system)
   Genes: COCSADRAFT_139224
   Rhea 18136; KEGG R00529
   Note: Included by getKEGGModelForOrganism (using HMMs)

3. L-aspartate-4-semialdehyde hydro-lyase [adding pyruvate and cyclizing; (2S,4S)-4-hydroxy-2,3,4,5-tetrahydrodipicolinate-forming], EC 4.3.3.7
   Pyruvate + L-Aspartate 4-semialdehyde <-> H2O + (2S,4S)-4-Hydroxy-2,3,4,5-tetrahydrodipicolinate  (system)
   Genes: COCSADRAFT_36266
   Rhea 34174; KEGG R10147
   Note: Included by getKEGGModelForOrganism (using HMMs)

Genes: COCSADRAFT_163369, COCSADRAFT_34622, COCSADRAFT_139224, COCSADRAFT_36266

Subsystem: Monobactam biosynthesis